Organism: Setaria italica
Source: MapMan bin assignment (PLAZA 5.0)

Genes assigned to this bin (36):
Seita.1G051200, Seita.1G079200, Seita.1G271200, Seita.1G348300, Seita.2G186700, Seita.2G369300, Seita.2G435300, Seita.3G027500, Seita.3G029300, Seita.3G136800, Seita.3G191800, Seita.3G304700, Seita.3G307100, Seita.4G214800, Seita.4G259300, Seita.5G056200, Seita.5G056300, Seita.5G133600, Seita.5G207100, Seita.5G226900, Seita.5G242700, Seita.5G371400, Seita.5G427800, Seita.6G053600, Seita.6G073300,
Seita.7G006100, Seita.7G306200, Seita.8G008200, Seita.8G116700, Seita.9G070200, Seita.9G134000, Seita.9G203700, Seita.9G351900, Seita.9G416900, Seita.9G433600, Seita.9G541700

MapMan bin: RNA biosynthesis > transcriptional regulation > transcription factor (C3H-ZF)
Identifier: 15.5.16
Parent bin: RNA biosynthesis > transcriptional regulation
